Organism: Methanolobus profundi. Proteins placed by automatic annotation (unreviewed entries).

Sub-pathway: L-valine from pyruvate
Step 1 of 4: acetolactate synthase (EC 2.2.1.6). Genes: SAMN04488696_1652 (A0A1I4RY12), SAMN04488696_1653 (A0A1I4RY33)
  2 pyruvate + H(+) = (2S)-2-acetolactate + CO2 [RHEA:25249]
Step 2 of 4: ketol-acid reductoisomerase (NADP(+)) (EC 1.1.1.86); ketol-acid reductoisomerase [NAD(P)(+)] (EC 1.1.1.383); ketol-acid reductoisomerase (NAD(+)) (EC 1.1.1.382). Genes: ilvC (SAMN04488696_1654, A0A1I4RY93)
  (2R)-2,3-dihydroxy-3-methylbutanoate + NADP(+) = (2S)-2-acetolactate + NADPH + H(+) [RHEA:22068]
  (2R,3R)-2,3-dihydroxy-3-methylpentanoate + NADP(+) = (S)-2-ethyl-2-hydroxy-3-oxobutanoate + NADPH + H(+) [RHEA:13493]
  (2R)-2,3-dihydroxy-3-methylbutanoate + NAD(+) = (2S)-2-acetolactate + NADH + H(+) [RHEA:30627]
Step 3 of 4: dihydroxy-acid dehydratase (EC 4.2.1.9). Genes: ilvD (SAMN04488696_0307, A0A1I4NWR8)
  (2R)-2,3-dihydroxy-3-methylbutanoate = 3-methyl-2-oxobutanoate + H2O [RHEA:24809]
  (2R,3R)-2,3-dihydroxy-3-methylpentanoate = (S)-3-methyl-2-oxopentanoate + H2O [RHEA:27694]
Step 4 of 4: branched-chain-amino-acid transaminase (EC 2.6.1.42). Genes: ilvE (SAMN04488696_2016, A0A1I4SUB5)
  L-valine + 2-oxoglutarate = 3-methyl-2-oxobutanoate + L-glutamate [RHEA:24813]
  L-leucine + 2-oxoglutarate = 4-methyl-2-oxopentanoate + L-glutamate [RHEA:18321]
  L-isoleucine + 2-oxoglutarate = (S)-3-methyl-2-oxopentanoate + L-glutamate [RHEA:24801]

Pathway: L-valine biosynthesis (amino-acid biosynthesis) in Methanolobus profundi.
